A KEGG organism pathway
Organism: Aceticella autotrophica (Prokaryotes > Bacteria > Clostridia > Aceticella)
Projected from a reference pathway through KEGG orthologs, so not all of it need apply to this organism.
Only part of this genome's gene assignments is listed here.

## Reaction sequence 1 (genes listed for only part of it)
Step 1: beta-D-Glucose 6-phosphate => D-Glucono-1,5-lactone 6-phosphate. Reaction R02736 or R10907.
Step 2: D-Glucono-1,5-lactone 6-phosphate => 6-Phospho-D-gluconate. Reaction R02035.
Step 3: 6-Phospho-D-gluconate => D-Ribulose 5-phosphate. Reaction R01528 or R10221.
Step 4: D-Ribulose 5-phosphate <=> D-Xylulose 5-phosphate (R01529, EC 5.1.3.1). Catalysed by ribulose-phosphate 3-epimerase: ACETAC_07065.
Step 5: From the product of step 3: D-Ribulose 5-phosphate <=> D-Ribose 5-phosphate. Reaction R01056.
Step 6: D-Ribose 5-phosphate + D-Xylulose 5-phosphate <=> Sedoheptulose 7-phosphate + D-Glyceraldehyde 3-phosphate. Sedoheptulose 7-phosphate + D-Glyceraldehyde 3-phosphate <=> D-Ribose 5-phosphate + D-Xylulose 5-phosphate (R01641, EC 2.2.1.1). Catalysed by transketolase: tkt (ACETAC_03960).
Step 7: Sedoheptulose 7-phosphate + D-Glyceraldehyde 3-phosphate <=> D-Erythrose 4-phosphate + D-Fructose 6-phosphate (R08575, EC 2.2.1.2). Catalysed by transaldolase: fsa (ACETAC_09270).
Step 8: D-Erythrose 4-phosphate + D-Xylulose 5-phosphate <=> D-Fructose 6-phosphate + D-Glyceraldehyde 3-phosphate. D-Fructose 6-phosphate + D-Glyceraldehyde 3-phosphate <=> D-Erythrose 4-phosphate + D-Xylulose 5-phosphate (R01067, EC 2.2.1.1). Catalysed by transketolase: tkt.
Step 9: D-Fructose 6-phosphate <=> alpha-D-Glucose 6-phosphate. alpha-D-Glucose 6-phosphate <=> D-Fructose 6-phosphate (R13199, EC 5.3.1.9). Catalysed by glucose-6-phosphate isomerase: ACETAC_04395.
Step 10: alpha-D-Glucose 6-phosphate <=> beta-D-Glucose 6-phosphate (R02739, EC 5.3.1.9). Catalysed by glucose-6-phosphate isomerase: ACETAC_04395.

## Reaction sequence 2 (genes listed for only part of it)
Step 1: D-Ribulose 5-phosphate + Formaldehyde <=> D-arabino-Hex-3-ulose 6-phosphate. Reaction R05338.
Step 2: D-arabino-Hex-3-ulose 6-phosphate <=> D-Fructose 6-phosphate. Reaction R05339.
Step 3: D-Fructose 6-phosphate => D-Fructose 1,6-bisphosphate. ATP + D-Fructose 6-phosphate <=> ADP + D-Fructose 1,6-bisphosphate (R00756, EC 2.7.1.11). Catalysed by 6-phosphofructokinase 1: pfkA (ACETAC_04665); ATP-dependent phosphofructokinase / diphosphate-dependent phosphofructokinase: ACETAC_01750.
Step 4: D-Fructose 1,6-bisphosphate <=> D-Glyceraldehyde 3-phosphate. D-Fructose 1,6-bisphosphate <=> Glycerone phosphate + D-Glyceraldehyde 3-phosphate (R01068, EC 4.1.2.13). Catalysed by fructose 1,6-bisphosphate aldolase/phosphatase: ACETAC_02220; fructose-bisphosphate aldolase, class II: ACETAC_09275; fructose-bisphosphate aldolase / 6-deoxy-5-ketofructose 1-phosphate synthase: ACETAC_00835.

## Further reactions
- D-Ribose 5-phosphate <=> 5-Phospho-alpha-D-ribose 1-diphosphate. ATP + D-Ribose 5-phosphate <=> AMP + 5-Phospho-alpha-D-ribose 1-diphosphate (R01049, EC 2.7.6.1). Catalysed by ribose-phosphate pyrophosphokinase: ACETAC_00605.
- D-Glyceraldehyde 3-phosphate => 3-Phospho-D-glycerate. D-Glyceraldehyde 3-phosphate + NADP+ + H2O <=> 3-Phospho-D-glycerate + NADPH + H+ (R01058, EC 1.2.1.9). Catalysed by glyceraldehyde-3-phosphate dehydrogenase (NADP+): ACETAC_04405.
- D-Fructose 6-phosphate <=> D-Fructose 1,6-bisphosphate. Diphosphate + D-Fructose 6-phosphate <=> Orthophosphate + D-Fructose 1,6-bisphosphate (R00764, EC 2.7.1.90). Catalysed by ATP-dependent phosphofructokinase / diphosphate-dependent phosphofructokinase: ACETAC_01750.
- D-Fructose 1,6-bisphosphate => D-Fructose 6-phosphate. D-Fructose 1,6-bisphosphate + H2O <=> D-Fructose 6-phosphate + Orthophosphate (R00762, EC 3.1.3.11). Catalysed by fructose 1,6-bisphosphate aldolase/phosphatase: ACETAC_02220.
- alpha-D-Glucose 6-phosphate <=> beta-D-Fructose 6-phosphate (R02740, EC 5.3.1.9). Catalysed by glucose-6-phosphate isomerase: ACETAC_04395.
- alpha-D-Ribose 1-phosphate <=> D-Ribose 5-phosphate (R01057, EC 5.4.2.2). Catalysed by phosphoglucomutase: ACETAC_05405; phosphomannomutase / phosphoglucomutase: ACETAC_03805.
- 2-Deoxy-D-ribose 5-phosphate <=> D-Glyceraldehyde 3-phosphate. 2-Deoxy-D-ribose 5-phosphate <=> D-Glyceraldehyde 3-phosphate + Acetaldehyde (R01066, EC 4.1.2.4). Catalysed by deoxyribose-phosphate aldolase: deoC (ACETAC_07995).

Name of this pathway: Pentose phosphate pathway - Aceticella autotrophica
KEGG pathway aaut00030
Class: Metabolism > Carbohydrate metabolism

## Modules complete in this genome
- PRPP biosynthesis, ribose-5P => PRPP (M00005)
